2572088.3 (emmamglass/ProbioticsAndWomensHealth): Phenylalanine, tyrosine and tryptophan biosynthesis
Organism: Candidatus Nanosynbacter featherlites
4 reactions and 4 genes.
The model file names no subsystems; reactions are grouped by the subsystem or pathway that their identifiers have in BiGG, VMH, KEGG or MetaCyc, so a group may be only a fragment of its pathway.
Identifiers like mdv:C5Q96_00430 are KEGG genes, often of other species, which seem to stand in for this genome's matching genes.

1. L-arogenate:2-oxoglutarate aminotransferase, EC 2.6.1.57, 2.6.1.78
   Oxaloacetate + Pretyrosine <-> L-Aspartate + Prephenate  (cytosol)
   Genes: mdv:C5Q96_00430

2. Prephenate Dehydratase, EC 4.2.1.51, 4.2.1.91
   H+ + Prephenate -> H2O + CO2 + Phenylpyruvate  (cytosol)
   Genes: ipo:Ilyop_1568 or saal:L336_0639

3. L-Arogenate hydro-lyase (decarboxylating), EC 4.2.1.51, 4.2.1.91
   H+ + Pretyrosine -> H2O + CO2 + L-Phenylalanine  (cytosol)
   Genes: ipo:Ilyop_1568 or saal:L336_0639

4. ANPRT, EC 2.4.2.18
   Anthranilate + PRPP -> N-5-phosphoribosyl-anthranilate + PPi + H+  (cytosol)
   Genes: daa:AKL17_1428

Genes: mdv:C5Q96_00430, ipo:Ilyop_1568, saal:L336_0639, daa:AKL17_1428